Organism: Mus musculus (translated from human by orthology)
Modification: phosphorylation
Evidence: text mining, prediction, high-throughput screens or automatic expansion of pathway diagrams; not curated as such by hand; the effect may be indirect

Proteins and sites reported downstream:
- Stat3: Tyr704 [Sparser; PMID 32483441]; Tyr705 [Sparser; PMID 32483441]

Upstream protein: Arid3b
Protein name: AT-rich interactive domain-containing protein 3B